# Fatty acid degradation - Hyperthermus butylicus
KEGG pathway hbu00071
Organism: Hyperthermus butylicus (Prokaryotes > Archaea > Thermoproteota > Hyperthermus)
The steps and any description are KEGG's general ones. This genome's genes are matched to them by orthology.
Class: Metabolism > Lipid metabolism

Reactions:
* 3-Oxohexanoyl-CoA <=> Butanoyl-CoA + Acetyl-CoA. Acetyl-CoA + Butanoyl-CoA <=> CoA + 3-Oxohexanoyl-CoA (R01177, EC 2.3.1.9). Catalysed by acetyl-CoA C-acetyltransferase: Hbut_1528.
* Acetoacetyl-CoA <=> Acetyl-CoA. 2 Acetyl-CoA <=> CoA + Acetoacetyl-CoA (R00238, EC 2.3.1.9). Catalysed by acetyl-CoA C-acetyltransferase: Hbut_1528.
